A KEGG organism pathway
Organism: Fusobacterium varium (Prokaryotes > Bacteria > Fusobacteriota > Fusobacterium)
Projected from a reference pathway through KEGG orthologs, so not all of it need apply to this organism.

Reaction sequence 1 (genes listed for only part of it)
1. CO2 + D-Ribulose 1,5-bisphosphate => 3-Phospho-D-glycerate. Reaction R00024. No gene is listed for this step.
2. 3-Phospho-D-glycerate => 3-Phospho-D-glyceroyl phosphate. ATP + 3-Phospho-D-glycerate <=> ADP + 3-Phospho-D-glyceroyl phosphate (R01512, EC 2.7.2.3). Catalysed by phosphoglycerate kinase: pgk (FV113G1_01340).
3. 3-Phospho-D-glyceroyl phosphate => D-Glyceraldehyde 3-phosphate. D-Glyceraldehyde 3-phosphate + Orthophosphate + NAD+ <=> 3-Phospho-D-glyceroyl phosphate + NADH + H+ (R01061, EC 1.2.1.12). Catalysed by glyceraldehyde 3-phosphate dehydrogenase (phosphorylating): gapA (FV113G1_01330).
4. D-Glyceraldehyde 3-phosphate <=> Glycerone phosphate (R01015, EC 5.3.1.1). Catalysed by triosephosphate isomerase (TIM): tpiA (FV113G1_30430).
5. D-Glyceraldehyde 3-phosphate + Glycerone phosphate => D-Fructose 1,6-bisphosphate. D-Fructose 1,6-bisphosphate <=> Glycerone phosphate + D-Glyceraldehyde 3-phosphate (R01068, EC 4.1.2.13). Catalysed by fructose-bisphosphate aldolase, class II: FV113G1_22930, FV113G1_04340, fba (FV113G1_02330).
6. D-Fructose 1,6-bisphosphate => D-Fructose 6-phosphate. D-Fructose 1,6-bisphosphate + H2O <=> D-Fructose 6-phosphate + Orthophosphate (R00762, EC 3.1.3.11). Catalysed by fructose-1,6-bisphosphatase II: glpX (FV113G1_10480); fructose-1,6-bisphosphatase III: fbp (FV113G1_27730).
7. D-Fructose 6-phosphate + D-Glyceraldehyde 3-phosphate <=> D-Erythrose 4-phosphate + D-Xylulose 5-phosphate (R01067, EC 2.2.1.1). Catalysed by transketolase: FV113G1_02530, FV113G1_02540.
8. D-Erythrose 4-phosphate + Glycerone phosphate => Sedoheptulose 1,7-bisphosphate. Sedoheptulose 1,7-bisphosphate <=> Glycerone phosphate + D-Erythrose 4-phosphate (R01829, EC 4.1.2.13). Catalysed by fructose-bisphosphate aldolase, class II: FV113G1_22930, FV113G1_04340, fba.
9. From the product of step 7: D-Erythrose 4-phosphate + D-Fructose 6-phosphate => Sedoheptulose 7-phosphate + D-Glyceraldehyde 3-phosphate. Reaction R08575. No gene is listed for this step.
10. From the product of step 8: Sedoheptulose 1,7-bisphosphate => Sedoheptulose 7-phosphate. Reaction R01845. No gene is listed for this step.
11. Sedoheptulose 7-phosphate + D-Glyceraldehyde 3-phosphate <=> D-Ribose 5-phosphate + D-Xylulose 5-phosphate (R01641, EC 2.2.1.1). Catalysed by transketolase: FV113G1_02530, FV113G1_02540.
12. D-Ribose 5-phosphate <=> D-Ribulose 5-phosphate (R01056, EC 5.3.1.6). Catalysed by ribose 5-phosphate isomerase B: rpiB (FV113G1_14860).
13. From the product of step 11: D-Xylulose 5-phosphate => D-Ribulose 5-phosphate. D-Ribulose 5-phosphate <=> D-Xylulose 5-phosphate (R01529, EC 5.1.3.1). Catalysed by ribulose-phosphate 3-epimerase: rpe (FV113G1_12460).
14. D-Ribulose 5-phosphate => D-Ribulose 1,5-bisphosphate. Reaction R01523. No gene is listed for this step.

Further reactions
Pyruvate => Phosphoenolpyruvate. ATP + Pyruvate + Orthophosphate <=> AMP + Phosphoenolpyruvate + Diphosphate (R00206, EC 2.7.9.1). Catalysed by pyruvate, orthophosphate dikinase: ppdK (FV113G1_27720).

The pathway described above: Carbon fixation in photosynthetic organisms - Fusobacterium varium
KEGG pathway fva00710
Class: Metabolism > Energy metabolism
